Transport, periplasmatic in Brachyspira pilosicoli WesB (part 2 of 4)
Subsystem of AGORA2 Brachyspira pilosicoli WesB, a genome-scale metabolic model of Brachyspira pilosicoli WesB, version 2.01. It holds 917 reactions.

212. Glucuronate transport in via proton symport atorvastatin-lactone-ether-glucuronide / G3, periplasmatic
   atorvastatin-lactone-ether-glucuronide / G3 [periplasm] + H+ [periplasm] → atorvastatin-lactone-ether-glucuronide / G3 [cytosol] + H+ [cytosol]

213. beta-glucuronidase reaction product export atorvastatin-lactone, periplasmatic
   atorvastatin-lactone [cytosol] → atorvastatin-lactone [periplasm]

214. atorvastatin-lactone diffusion extracellular to periplasm
   atorvastatin-lactone [extracellular space] ⇌ atorvastatin-lactone [periplasm]

215. Bis-(P-Hydroxy-Phenyl)-Pyridyl-2-Methane Glucuronide diffusion extracellular to periplasm
   Bis-(P-Hydroxy-Phenyl)-Pyridyl-2-Methane Glucuronide [extracellular space] ⇌ Bis-(P-Hydroxy-Phenyl)-Pyridyl-2-Methane Glucuronide [periplasm]

216. Glucuronate transport in via proton symport Bis-(P-Hydroxy-Phenyl)-Pyridyl-2-Methane Glucuronide, periplasmatic
   Bis-(P-Hydroxy-Phenyl)-Pyridyl-2-Methane Glucuronide [periplasm] + H+ [periplasm] → Bis-(P-Hydroxy-Phenyl)-Pyridyl-2-Methane Glucuronide [cytosol] + H+ [cytosol]

217. beta-glucuronidase reaction product export (Bis-(P-Hydroxyphenyl)-Pyridyl-2-Methane, periplasmatic
   (Bis-(P-Hydroxyphenyl)-Pyridyl-2-Methane [cytosol] → (Bis-(P-Hydroxyphenyl)-Pyridyl-2-Methane [periplasm]

218. (Bis-(P-Hydroxyphenyl)-Pyridyl-2-Methane diffusion extracellular to periplasm
   (Bis-(P-Hydroxyphenyl)-Pyridyl-2-Methane [extracellular space] ⇌ (Bis-(P-Hydroxyphenyl)-Pyridyl-2-Methane [periplasm]

219. beta-glucuronidase reaction product export BILR 355, periplasmatic
   BILR 355 [cytosol] → BILR 355 [periplasm]

220. BILR 355 diffusion extracellular to periplasm
   BILR 355 [extracellular space] ⇌ BILR 355 [periplasm]

221. BILR M10 diffusion extracellular to periplasm
   BILR M10 [extracellular space] ⇌ BILR M10 [periplasm]

222. Glucuronate transport in via proton symport BILR M10, periplasmatic
   BILR M10 [periplasm] + H+ [periplasm] → BILR M10 [cytosol] + H+ [cytosol]

223. BILR M12 diffusion extracellular to periplasm
   BILR M12 [extracellular space] ⇌ BILR M12 [periplasm]

224. Glucuronate transport in via proton symport BILR M12, periplasmatic
   BILR M12 [periplasm] + H+ [periplasm] → BILR M12 [cytosol] + H+ [cytosol]

225. beta-glucuronidase reaction product export BILR M14, periplasmatic
   BILR M14 [cytosol] → BILR M14 [periplasm]

226. BILR M14 diffusion extracellular to periplasm
   BILR M14 [extracellular space] ⇌ BILR M14 [periplasm]

227. BILR M15 diffusion extracellular to periplasm
   BILR M15 [extracellular space] ⇌ BILR M15 [periplasm]

228. Glucuronate transport in via proton symport BILR M15, periplasmatic
   BILR M15 [periplasm] + H+ [periplasm] → BILR M15 [cytosol] + H+ [cytosol]

229. BILR M16 diffusion extracellular to periplasm
   BILR M16 [extracellular space] ⇌ BILR M16 [periplasm]

230. Glucuronate transport in via proton symport BILR M16, periplasmatic
   BILR M16 [periplasm] + H+ [periplasm] → BILR M16 [cytosol] + H+ [cytosol]

231. beta-glucuronidase reaction product export BILR M7, periplasmatic
   BILR M7 [cytosol] → BILR M7 [periplasm]

232. BILR M7 diffusion extracellular to periplasm
   BILR M7 [extracellular space] ⇌ BILR M7 [periplasm]

233. Bosentan Glucuronide diffusion extracellular to periplasm
   Bosentan Glucuronide [extracellular space] ⇌ Bosentan Glucuronide [periplasm]

234. Glucuronate transport in via proton symport Bosentan Glucuronide, periplasmatic
   Bosentan Glucuronide [periplasm] + H+ [periplasm] → Bosentan Glucuronide [cytosol] + H+ [cytosol]

235. beta-glucuronidase reaction product export Bosentan, periplasmatic
   Bosentan [cytosol] → Bosentan [periplasm]

236. Bosentan diffusion extracellular to periplasm
   Bosentan [extracellular space] ⇌ Bosentan [periplasm]

237. Biotin diffusion extracellular to periplasm
   Biotin [extracellular space] ⇌ Biotin [periplasm]

238. Biotin transport via ABC system, periplasmatic
   ATP [cytosol] + Biotin [periplasm] + H2O [cytosol] → ADP [cytosol] + Biotin [cytosol] + H+ [cytosol] + phosphate [cytosol]

239. butanesulfonate diffusion extracellular to periplasm
   butanesulfonate [extracellular space] ⇌ butanesulfonate [periplasm]

240. butanesulfonate transport via ABC system, periplasmatic
   ATP [cytosol] + butanesulfonate [periplasm] + H2O [cytosol] → ADP [cytosol] + butanesulfonate [cytosol] + H+ [cytosol] + phosphate [cytosol]

241. butyrate diffusion extracellular to periplasm
   Butyrate [extracellular space] ⇌ Butyrate [periplasm]

242. Butyrate Transport via Proton Symport, Reversible, periplasmatic
   Butyrate [periplasm] + H+ [periplasm] ⇌ Butyrate [cytosol] + H+ [cytosol]

243. Benzoic Acid Glucuronide diffusion extracellular to periplasm
   Benzoic Acid Glucuronide [extracellular space] ⇌ Benzoic Acid Glucuronide [periplasm]

244. Glucuronate transport in via proton symport Benzoic Acid Glucuronide, periplasmatic
   Benzoic Acid Glucuronide [periplasm] + H+ [periplasm] → Benzoic Acid Glucuronide [cytosol] + H+ [cytosol]

245. beta-glucuronidase reaction product export Benzoate, periplasmatic
   benzoate [cytosol] → benzoate [periplasm]

246. benzoate diffusion extracellular to periplasm
   benzoate [extracellular space] ⇌ benzoate [periplasm]

247. chenodeoxycholate diffusion extracellular to periplasm
   chenodeoxycholate [extracellular space] ⇌ chenodeoxycholate [periplasm]

248. calcium(2+) diffusion extracellular to periplasm, EC 3.6.3.8
   calcium(2+) [extracellular space] ⇌ calcium(2+) [periplasm]

249. Calcium transport via proton antiport, irreversible, periplasmatic
   calcium(2+) [periplasm] + H+ [cytosol] → calcium(2+) [cytosol] + H+ [periplasm]

250. S-carboxy ibuprofen glucuronide diffusion extracellular to periplasm
   S-carboxy ibuprofen glucuronide [extracellular space] ⇌ S-carboxy ibuprofen glucuronide [periplasm]

251. Glucuronate transport in via proton symport (in),S-carboxy ibuprofen glucuronide, periplasmatic
   S-carboxy ibuprofen glucuronide [periplasm] + H+ [periplasm] → S-carboxy ibuprofen glucuronide [cytosol] + H+ [cytosol]

252. beta-glucuronidase reaction product export,S-carboxy ibuprofen, periplasmatic
   S-carboxy ibuprofen [cytosol] → S-carboxy ibuprofen [periplasm]

253. S-carboxy ibuprofen diffusion extracellular to periplasm
   S-carboxy ibuprofen [extracellular space] ⇌ S-carboxy ibuprofen [periplasm]

254. Cob(I)alamin diffusion extracellular to periplasm
   Cob(I)alamin [extracellular space] ⇌ Cob(I)alamin [periplasm]

255. Cob(1)alamin transport via ABC system, periplasmatic, EC 3.6.3.33
   ATP [cytosol] + Cob(I)alamin [periplasm] + H2O [cytosol] → ADP [cytosol] + Cob(I)alamin [cytosol] + H+ [cytosol] + phosphate [cytosol]

256. Cob(II)alamin diffusion extracellular to periplasm
   Cob(II)alamin [extracellular space] ⇌ Cob(II)alamin [periplasm]

257. Cob(II)alamin transport via ABC system, periplasmatic
   ATP [cytosol] + Cob(II)alamin [periplasm] + H2O [cytosol] → ADP [cytosol] + Cob(II)alamin [cytosol] + H+ [cytosol] + phosphate [cytosol]

258. Carbamazepine Glucuronide diffusion extracellular to periplasm
   Carbamazepine Glucuronide [extracellular space] ⇌ Carbamazepine Glucuronide [periplasm]

259. Glucuronate transport in via proton symport Carbamazepine Glucuronide, periplasmatic
   Carbamazepine Glucuronide [periplasm] + H+ [periplasm] → Carbamazepine Glucuronide [cytosol] + H+ [cytosol]

260. beta-glucuronidase reaction product export Carbamazepine, periplasmatic
   Carbamazepine [cytosol] → Carbamazepine [periplasm]

261. Carbamazepine diffusion extracellular to periplasm
   Carbamazepine [extracellular space] ⇌ Carbamazepine [periplasm]

262. cadmium transport out via ABC system, periplasmatic
   ATP [cytosol] + Cadmium [cytosol] + H2O [cytosol] → ADP [cytosol] + Cadmium [periplasm] + H+ [cytosol] + phosphate [cytosol]

263. Cadmium diffusion extracellular to periplasm
   Cadmium [extracellular space] ⇌ Cadmium [periplasm]

264. CD6168 Glucuronide diffusion extracellular to periplasm
   CD6168 Glucuronide [extracellular space] ⇌ CD6168 Glucuronide [periplasm]

265. Glucuronate transport in via proton symport CD6168 Glucuronide, periplasmatic
   CD6168 Glucuronide [periplasm] + H+ [periplasm] → CD6168 Glucuronide [cytosol] + H+ [cytosol]

266. beta-glucuronidase reaction product export CD6168, periplasmatic
   CD6168 [cytosol] → CD6168 [periplasm]

267. CD6168 diffusion extracellular to periplasm
   CD6168 [extracellular space] ⇌ CD6168 [periplasm]

268. cellobiose diffusion extracellular to periplasm
   cellobiose [extracellular space] ⇌ cellobiose [periplasm]

269. cellobiose transport via PEPPyr PTS, periplasmatic
   cellobiose [periplasm] + Phosphoenolpyruvate [cytosol] → 6-Phospho-beta-D-glucosyl-(1,4)-D-glucose [cytosol] + Pyruvate [cytosol]

270. L-cysteinylglycine diffusion extracellular to periplasm
   L-cysteinylglycine [extracellular space] ⇌ L-cysteinylglycine [periplasm]

271. L-cysteinylglycine transport via ABC system, periplasmatic
   ATP [cytosol] + L-cysteinylglycine [periplasm] + H2O [cytosol] → ADP [cytosol] + L-cysteinylglycine [cytosol] + H+ [cytosol] + phosphate [cytosol]

272. Chloramphenicol 3-Glucuronide diffusion extracellular to periplasm
   Chloramphenicol 3-Glucuronide [extracellular space] ⇌ Chloramphenicol 3-Glucuronide [periplasm]

273. Glucuronate transport in via proton symport Chloramphenicol 3-Glucuronide, periplasmatic
   Chloramphenicol 3-Glucuronide [periplasm] + H+ [periplasm] → Chloramphenicol 3-Glucuronide [cytosol] + H+ [cytosol]

274. beta-glucuronidase reaction product export Chloramphenicol, periplasmatic
   Chloramphenicol [cytosol] → Chloramphenicol [periplasm]

275. Chloramphenicol diffusion extracellular to periplasm
   Chloramphenicol [extracellular space] ⇌ Chloramphenicol [periplasm]

276. Cholate diffusion extracellular to periplasm
   Cholate [extracellular space] ⇌ Cholate [periplasm]

277. Choline sulfate diffusion extracellular to periplasm
   Choline sulfate [extracellular space] ⇌ Choline sulfate [periplasm]

278. Choline ABC transport, periplasmatic
   ATP [cytosol] + Choline sulfate [periplasm] + H2O [cytosol] → ADP [cytosol] + Choline sulfate [cytosol] + H+ [cytosol] + phosphate [cytosol]

279. Choline diffusion extracellular to periplasm
   Choline [extracellular space] ⇌ Choline [periplasm]

280. choline transport via ABC system, periplasmatic
   ATP [cytosol] + Choline [periplasm] + H2O [cytosol] → ADP [cytosol] + Choline [cytosol] + H+ [cytosol] + phosphate [cytosol]

281. Carboxycelecoxib Glucuronide diffusion extracellular to periplasm
   Carboxycelecoxib Glucuronide [extracellular space] ⇌ Carboxycelecoxib Glucuronide [periplasm]

282. Glucuronate transport in via proton symport Carboxycelecoxib Glucuronide, periplasmatic
   Carboxycelecoxib Glucuronide [periplasm] + H+ [periplasm] → Carboxycelecoxib Glucuronide [cytosol] + H+ [cytosol]

283. beta-glucuronidase reaction product export Carboxycelecoxib, periplasmatic
   Carboxycelecoxib [cytosol] → Carboxycelecoxib [periplasm]

284. Carboxycelecoxib diffusion extracellular to periplasm
   Carboxycelecoxib [extracellular space] ⇌ Carboxycelecoxib [periplasm]

285. Celecoxib Glucuronide diffusion extracellular to periplasm
   Celecoxib Glucuronide [extracellular space] ⇌ Celecoxib Glucuronide [periplasm]

286. Glucuronate transport in via proton symport Celecoxib Glucuronide, periplasmatic
   Celecoxib Glucuronide [periplasm] + H+ [periplasm] → Celecoxib Glucuronide [cytosol] + H+ [cytosol]

287. beta-glucuronidase reaction product export Celecoxib, periplasmatic
   Celecoxib [cytosol] → Celecoxib [periplasm]

288. Celecoxib diffusion extracellular to periplasm
   Celecoxib [extracellular space] ⇌ Celecoxib [periplasm]

289. beta-glucuronidase reaction product export Clopidogrel Carboxylic Acid, periplasmatic
   Clopidogrel Carboxylic Acid [cytosol] → Clopidogrel Carboxylic Acid [periplasm]

290. Clopidogrel Carboxylic Acid diffusion extracellular to periplasm
   Clopidogrel Carboxylic Acid [extracellular space] ⇌ Clopidogrel Carboxylic Acid [periplasm]

291. Clopidogrel Acyl-Beta-D-Glucuronide diffusion extracellular to periplasm
   Clopidogrel Acyl-Beta-D-Glucuronide [extracellular space] ⇌ Clopidogrel Acyl-Beta-D-Glucuronide [periplasm]

292. Glucuronate transport in via proton symport Clopidogrel Acyl-Beta-D-Glucuronide, periplasmatic
   Clopidogrel Acyl-Beta-D-Glucuronide [periplasm] + H+ [periplasm] → Clopidogrel Acyl-Beta-D-Glucuronide [cytosol] + H+ [cytosol]

293. Chloride diffusion extracellular to periplasm
   Chloride [extracellular space] ⇌ Chloride [periplasm]

294. Major Facilitator(MFS) TCDB:2.A.1.14.6, periplasmatic
   Chloride [periplasm] ⇌ Chloride [cytosol]

295. carbon dioxide diffusion extracellular to periplasm
   CO2 [extracellular space] ⇌ CO2 [periplasm]

296. CO2 Transporter via Diffusion, periplasmatic
   CO2 [periplasm] ⇌ CO2 [cytosol]

297. Co2+ diffusion extracellular to periplasm
   Co2+ [extracellular space] ⇌ Co2+ [periplasm]

298. cobalt transport in/out via permease (no H+), periplasmatic
   Co2+ [cytosol] ⇌ Co2+ [periplasm]

299. L-Carnitine diffusion extracellular to periplasm
   L-Carnitine [extracellular space] ⇌ L-Carnitine [periplasm]

300. L-carnitine transport via ABC system, periplasmatic
   ATP [cytosol] + L-Carnitine [periplasm] + H2O [cytosol] → ADP [cytosol] + L-Carnitine [cytosol] + H+ [cytosol] + phosphate [cytosol]

301. chromate transport out via proton antiport, periplasmatic
   chromate [cytosol] + H+ [periplasm] ⇌ chromate [periplasm] + H+ [cytosol]

302. chromate diffusion extracellular to periplasm
   chromate [extracellular space] ⇌ chromate [periplasm]

303. beta-glucuronidase reaction product export cerivastatin-M1, periplasmatic
   cerivastatin-M1 [cytosol] → cerivastatin-M1 [periplasm]

304. cerivastatin-M1 diffusion extracellular to periplasm
   cerivastatin-M1 [extracellular space] ⇌ cerivastatin-M1 [periplasm]

305. beta-glucuronidase reaction product export cerivastatin-M23, periplasmatic
   cerivastatin-M23 [cytosol] → cerivastatin-M23 [periplasm]

306. cerivastatin-M23 diffusion extracellular to periplasm
   cerivastatin-M23 [extracellular space] ⇌ cerivastatin-M23 [periplasm]

307. cytosine diffusion extracellular to periplasm
   cytosine [extracellular space] ⇌ cytosine [periplasm]

308. cytosine transport in via proton symport, periplasmatic
   cytosine [periplasm] + H+ [periplasm] → cytosine [cytosol] + H+ [cytosol]

309. Cu2+ diffusion extracellular to periplasm
   Cu2+ [extracellular space] ⇌ Cu2+ [periplasm]

310. Copper transport via ABC system, periplasmatic
   ATP [cytosol] + Cu2+ [periplasm] + H2O [cytosol] → ADP [cytosol] + Cu2+ [cytosol] + H+ [cytosol] + phosphate [cytosol]

311. Copper export via ATPase, periplasmatic
   ATP [cytosol] + Cu2+ [cytosol] + H2O [cytosol] → ADP [cytosol] + Cu2+ [periplasm] + H+ [cytosol] + phosphate [cytosol]

312. cerivastatin-M1-glucuronide diffusion extracellular to periplasm
   cerivastatin-M1-glucuronide [extracellular space] ⇌ cerivastatin-M1-glucuronide [periplasm]

313. Glucuronate transport in via proton symport cerivastatin-M1-glucuronide, periplasmatic
   cerivastatin-M1-glucuronide [periplasm] + H+ [periplasm] → cerivastatin-M1-glucuronide [cytosol] + H+ [cytosol]

314. cerivastatin-M23-glucuronide diffusion extracellular to periplasm
   cerivastatin-M23-glucuronide [extracellular space] ⇌ cerivastatin-M23-glucuronide [periplasm]

315. Glucuronate transport in via proton symport cerivastatin-M23-glucuronide, periplasmatic
   cerivastatin-M23-glucuronide [periplasm] + H+ [periplasm] → cerivastatin-M23-glucuronide [cytosol] + H+ [cytosol]

316. Deaminated Amiodarone Glucuronide (M14) diffusion extracellular to periplasm
   Deaminated Amiodarone Glucuronide (M14) [extracellular space] ⇌ Deaminated Amiodarone Glucuronide (M14) [periplasm]

317. Glucuronate transport in via proton symport Deaminated Amiodarone Glucuronide (M14), periplasmatic
   Deaminated Amiodarone Glucuronide (M14) [periplasm] + H+ [periplasm] → Deaminated Amiodarone Glucuronide (M14) [cytosol] + H+ [cytosol]

318. beta-glucuronidase reaction product export Deaminated Amiodarone (M5), periplasmatic
   Deaminated Amiodarone (M5) [cytosol] → Deaminated Amiodarone (M5) [periplasm]

319. Deaminated Amiodarone (M5) diffusion extracellular to periplasm
   Deaminated Amiodarone (M5) [extracellular space] ⇌ Deaminated Amiodarone (M5) [periplasm]

320. Diclofenac Acyl Glucuronide diffusion extracellular to periplasm
   Diclofenac Acyl Glucuronide [extracellular space] ⇌ Diclofenac Acyl Glucuronide [periplasm]

321. Glucuronate transport in via proton symport Diclofenac Acyl Glucuronide, periplasmatic
   Diclofenac Acyl Glucuronide [periplasm] + H+ [periplasm] → Diclofenac Acyl Glucuronide [cytosol] + H+ [cytosol]

322. beta-glucuronidase reaction product export Diclofenac, periplasmatic
   Diclofenac [cytosol] → Diclofenac [periplasm]

323. Diclofenac diffusion extracellular to periplasm
   Diclofenac [extracellular space] ⇌ Diclofenac [periplasm]

324. deoxycholic acid diffusion extracellular to periplasm
   deoxycholic acid [extracellular space] ⇌ deoxycholic acid [periplasm]

325. laurate diffusion extracellular to periplasm
   laurate [extracellular space] ⇌ laurate [periplasm]

326. Fatty acid (dodecanoate) transport via facilitated irreversible diffusion, periplasmatic
   laurate [periplasm] ⇌ laurate [cytosol]

327. Di-N-Desethylamiodarone Glucuronide Conjugate (DDEA_Glc)  diffusion extracellular to periplasm
   Di-N-Desethylamiodarone Glucuronide Conjugate (DDEA_Glc) [extracellular space] ⇌ Di-N-Desethylamiodarone Glucuronide Conjugate (DDEA_Glc) [periplasm]

328. Glucuronate transport in via proton symport Di-N-Desethylamiodarone Glucuronide Conjugate (DDEA_Glc), periplasmatic
   Di-N-Desethylamiodarone Glucuronide Conjugate (DDEA_Glc) [periplasm] + H+ [periplasm] → Di-N-Desethylamiodarone Glucuronide Conjugate (DDEA_Glc) [cytosol] + H+ [cytosol]

329. beta-glucuronidase reaction product export Di-N-Desethylamiodarone (DDEA), periplasmatic
   Di-N-Desethylamiodarone (DDEA) [cytosol] → Di-N-Desethylamiodarone (DDEA) [periplasm]

330. Di-N-Desethylamiodarone (DDEA)  diffusion extracellular to periplasm
   Di-N-Desethylamiodarone (DDEA) [extracellular space] ⇌ Di-N-Desethylamiodarone (DDEA) [periplasm]

331. Desmethylastemozole Glucuronide diffusion extracellular to periplasm
   Desmethylastemozole Glucuronide [extracellular space] ⇌ Desmethylastemozole Glucuronide [periplasm]

332. Glucuronate transport in via proton symport Desmethylastemozole Glucuronide, periplasmatic
   Desmethylastemozole Glucuronide [periplasm] + H+ [periplasm] → Desmethylastemozole Glucuronide [cytosol] + H+ [cytosol]

333. beta-glucuronidase reaction product export Desmethylastemizole, periplasmatic
   Desmethylastemizole [cytosol] → Desmethylastemizole [periplasm]

334. Desmethylastemizole diffusion extracellular to periplasm
   Desmethylastemizole [extracellular space] ⇌ Desmethylastemizole [periplasm]

335. glycochenodeoxycholate diffusion extracellular to periplasm
   glycochenodeoxycholate [extracellular space] ⇌ glycochenodeoxycholate [periplasm]

336. Digoxin 16-Glucuronide diffusion extracellular to periplasm
   Digoxin 16-Glucuronide [extracellular space] ⇌ Digoxin 16-Glucuronide [periplasm]

337. Glucuronate transport in via proton symport Digoxin 16-Glucuronide, periplasmatic
   Digoxin 16-Glucuronide [periplasm] + H+ [periplasm] → Digoxin 16-Glucuronide [cytosol] + H+ [cytosol]

338. beta-glucuronidase reaction product export Digoxin, periplasmatic
   Digoxin [cytosol] → Digoxin [periplasm]

339. Digoxin diffusion extracellular to periplasm
   Digoxin [extracellular space] ⇌ Digoxin [periplasm]

340. Deleobuvir Glucuronide diffusion extracellular to periplasm
   Deleobuvir Glucuronide [extracellular space] ⇌ Deleobuvir Glucuronide [periplasm]

341. Glucuronate transport in via proton symport Deleobuvir Glucuronide, periplasmatic
   Deleobuvir Glucuronide [periplasm] + H+ [periplasm] → Deleobuvir Glucuronide [cytosol] + H+ [cytosol]

342. beta-glucuronidase reaction product export Deleobuvir, periplasmatic
   Deleobuvir [cytosol] → Deleobuvir [periplasm]

343. Deleobuvir diffusion extracellular to periplasm
   Deleobuvir [extracellular space] ⇌ Deleobuvir [periplasm]

344. beta-glucuronidase reaction product export 5-O-Desmethyl Donepezil, periplasmatic
   5-O-Desmethyl Donepezil [cytosol] → 5-O-Desmethyl Donepezil [periplasm]

345. 5-O-Desmethyl Donepezil diffusion extracellular to periplasm
   5-O-Desmethyl Donepezil [extracellular space] ⇌ 5-O-Desmethyl Donepezil [periplasm]

346. beta-glucuronidase reaction product export 6-O-Desmethyldonepezil, periplasmatic
   6-O-Desmethyldonepezil [cytosol] → 6-O-Desmethyldonepezil [periplasm]

347. 6-O-Desmethyldonepezil diffusion extracellular to periplasm
   6-O-Desmethyldonepezil [extracellular space] ⇌ 6-O-Desmethyldonepezil [periplasm]

348. Donepezil Metabolite M11 diffusion extracellular to periplasm
   Donepezil Metabolite M11 [extracellular space] ⇌ Donepezil Metabolite M11 [periplasm]

349. Glucuronate transport in via proton symport Donepezil Metabolite M11, periplasmatic
   Donepezil Metabolite M11 [periplasm] + H+ [periplasm] → Donepezil Metabolite M11 [cytosol] + H+ [cytosol]

350. Donepezil Metabolite M12 diffusion extracellular to periplasm
   Donepezil Metabolite M12 [extracellular space] ⇌ Donepezil Metabolite M12 [periplasm]

351. Glucuronate transport in via proton symport Donepezil Metabolite M12, periplasmatic
   Donepezil Metabolite M12 [periplasm] + H+ [periplasm] → Donepezil Metabolite M12 [cytosol] + H+ [cytosol]

352. Donepezil Metabolite M13 diffusion extracellular to periplasm
   Donepezil Metabolite M13 [extracellular space] ⇌ Donepezil Metabolite M13 [periplasm]

353. Glucuronate transport in via proton symport Donepezil Metabolite M13, periplasmatic
   Donepezil Metabolite M13 [periplasm] + H+ [periplasm] → Donepezil Metabolite M13 [cytosol] + H+ [cytosol]

354. Donepezil Metabolite M14 diffusion extracellular to periplasm
   Donepezil Metabolite M14 [extracellular space] ⇌ Donepezil Metabolite M14 [periplasm]

355. Glucuronate transport in via proton symport Donepezil Metabolite M14, periplasmatic
   Donepezil Metabolite M14 [periplasm] + H+ [periplasm] → Donepezil Metabolite M14 [cytosol] + H+ [cytosol]

356. beta-glucuronidase reaction product export Donepezil Metabolite M9, periplasmatic
   Donepezil Metabolite M9 [cytosol] → Donepezil Metabolite M9 [periplasm]

357. Donepezil Metabolite M9 diffusion extracellular to periplasm
   Donepezil Metabolite M9 [extracellular space] ⇌ Donepezil Metabolite M9 [periplasm]

358. Etravarine Dihydroxylated Glucuronide diffusion extracellular to periplasm
   Etravarine Dihydroxylated Glucuronide [extracellular space] ⇌ Etravarine Dihydroxylated Glucuronide [periplasm]

359. Glucuronate transport in via proton symport Etravarine Dihydroxylated Glucuronide, periplasmatic
   Etravarine Dihydroxylated Glucuronide [periplasm] + H+ [periplasm] → Etravarine Dihydroxylated Glucuronide [cytosol] + H+ [cytosol]

360. beta-glucuronidase reaction product export Etravarine Dihydroxylated (M4  M5  M6), periplasmatic
   Etravarine Dihydroxylated (M4, M5, M6) [cytosol] → Etravarine Dihydroxylated (M4, M5, M6) [periplasm]

361. Etravarine Dihydroxylated (M4, M5, M6) diffusion extracellular to periplasm
   Etravarine Dihydroxylated (M4, M5, M6) [extracellular space] ⇌ Etravarine Dihydroxylated (M4, M5, M6) [periplasm]

362. Dihydroxyvoriconazole Glucuronide diffusion extracellular to periplasm
   Dihydroxyvoriconazole Glucuronide [extracellular space] ⇌ Dihydroxyvoriconazole Glucuronide [periplasm]

363. Glucuronate transport in via proton symport Dihydroxyvoriconazole Glucuronide, periplasmatic
   Dihydroxyvoriconazole Glucuronide [periplasm] + H+ [periplasm] → Dihydroxyvoriconazole Glucuronide [cytosol] + H+ [cytosol]

364. beta-glucuronidase reaction product export Dihydroxyvoriconazole, periplasmatic
   Dihydroxyvoriconazole [cytosol] → Dihydroxyvoriconazole [periplasm]

365. Dihydroxyvoriconazole diffusion extracellular to periplasm
   Dihydroxyvoriconazole [extracellular space] ⇌ Dihydroxyvoriconazole [periplasm]

366. 2-deoxy-D-ribose diffusion extracellular to periplasm
   2-deoxy-D-ribose [extracellular space] ⇌ 2-deoxy-D-ribose [periplasm]

367. Deoxyribose transport via ABC system, periplasmatic
   ATP [cytosol] + 2-deoxy-D-ribose [periplasm] + H2O [cytosol] → ADP [cytosol] + 2-deoxy-D-ribose [cytosol] + H+ [cytosol] + phosphate [cytosol]

368. Dextrorphan O-Glucuronide diffusion extracellular to periplasm
   Dextrorphan O-Glucuronide [extracellular space] ⇌ Dextrorphan O-Glucuronide [periplasm]

369. Glucuronate transport in via proton symport Dextrorphan O-Glucuronide, periplasmatic
   Dextrorphan O-Glucuronide [periplasm] + H+ [periplasm] → Dextrorphan O-Glucuronide [cytosol] + H+ [cytosol]

370. beta-glucuronidase reaction product export Dextrorphan, periplasmatic
   Dextrorphan [cytosol] → Dextrorphan [periplasm]

371. Dextrorphan diffusion extracellular to periplasm
   Dextrorphan [extracellular space] ⇌ Dextrorphan [periplasm]

372. Efavirenz Glucuronide diffusion extracellular to periplasm
   Efavirenz Glucuronide [extracellular space] ⇌ Efavirenz Glucuronide [periplasm]

373. Glucuronate transport in via proton symport Efavirenz Glucuronide, periplasmatic
   Efavirenz Glucuronide [periplasm] + H+ [periplasm] → Efavirenz Glucuronide [cytosol] + H+ [cytosol]

374. beta-glucuronidase reaction product export Efavirenz, periplasmatic
   Efavirenz [cytosol] → Efavirenz [periplasm]

375. Efavirenz diffusion extracellular to periplasm
   Efavirenz [extracellular space] ⇌ Efavirenz [periplasm]

376. Eltrombopag Glucuronide (M2) diffusion extracellular to periplasm
   Eltrombopag Glucuronide (M2) [extracellular space] ⇌ Eltrombopag Glucuronide (M2) [periplasm]

377. Glucuronate transport in via proton symport Eltrombopag Glucuronide (M2), periplasmatic
   Eltrombopag Glucuronide (M2) [periplasm] + H+ [periplasm] → Eltrombopag Glucuronide (M2) [cytosol] + H+ [cytosol]

378. Eltrombopag M3 (Glucuronide Conjugate) diffusion extracellular to periplasm
   Eltrombopag M3 (Glucuronide Conjugate) [extracellular space] ⇌ Eltrombopag M3 (Glucuronide Conjugate) [periplasm]

379. Glucuronate transport in via proton symport Eltrombopag M3 (Glucuronide Conjugate), periplasmatic
   Eltrombopag M3 (Glucuronide Conjugate) [periplasm] + H+ [periplasm] → Eltrombopag M3 (Glucuronide Conjugate) [cytosol] + H+ [cytosol]

380. Eltrombopag M4 (Glucuronide Conjugate) diffusion extracellular to periplasm
   Eltrombopag M4 (Glucuronide Conjugate) [extracellular space] ⇌ Eltrombopag M4 (Glucuronide Conjugate) [periplasm]

381. Glucuronate transport in via proton symport Eltrombopag M4 (Glucuronide Conjugate), periplasmatic
   Eltrombopag M4 (Glucuronide Conjugate) [periplasm] + H+ [periplasm] → Eltrombopag M4 (Glucuronide Conjugate) [cytosol] + H+ [cytosol]

382. beta-glucuronidase reaction product export Eltrombopag, periplasmatic
   Eltrombopag [cytosol] → Eltrombopag [periplasm]

383. Eltrombopag diffusion extracellular to periplasm
   Eltrombopag [extracellular space] ⇌ Eltrombopag [periplasm]

384. beta-glucuronidase reaction product export estradiol, periplasmatic
   Estradiol c [cytosol] → Estradiol c [periplasm]

385. estradiol diffusion extracellular to periplasm
   Estradiol c [extracellular space] ⇌ Estradiol c [periplasm]

386. beta-glucuronidase reaction product export estriol, periplasmatic
   Estriol c [cytosol] → Estriol c [periplasm]

387. estriol diffusion extracellular to periplasm
   Estriol c [extracellular space] ⇌ Estriol c [periplasm]

388. estrone diffusion extracellular to periplasm
   Estrone cytosol [extracellular space] ⇌ Estrone cytosol [periplasm]

389. beta-glucuronidase reaction product export estrone, periplasmatic
   Estrone cytosol [cytosol] → Estrone cytosol [periplasm]

390. ethanesulfonate diffusion extracellular to periplasm
   ethanesulfonate [extracellular space] ⇌ ethanesulfonate [periplasm]

391. ethanesulfonate transport via ABC system, periplasmatic
   ATP [cytosol] + ethanesulfonate [periplasm] + H2O [cytosol] → ADP [cytosol] + ethanesulfonate [cytosol] + H+ [cytosol] + phosphate [cytosol]

392. ethanol diffusion extracellular to periplasm
   Ethanol [extracellular space] ⇌ Ethanol [periplasm]

393. ethanol reversible transport via proton symport, periplasmatic
   Ethanol [periplasm] + H+ [periplasm] ⇌ Ethanol [cytosol] + H+ [cytosol]

394. Ezetimibe Glucuronide diffusion extracellular to periplasm
   Ezetimibe Glucuronide [extracellular space] ⇌ Ezetimibe Glucuronide [periplasm]

395. Glucuronate transport in via proton symport Ezetimibe Glucuronide, periplasmatic
   Ezetimibe Glucuronide [periplasm] + H+ [periplasm] → Ezetimibe Glucuronide [cytosol] + H+ [cytosol]

396. beta-glucuronidase reaction product export Ezetimibe, periplasmatic
   Ezetimibe [cytosol] → Ezetimibe [periplasm]

397. Ezetimibe diffusion extracellular to periplasm
   Ezetimibe [extracellular space] ⇌ Ezetimibe [periplasm]

398. Fe2+ diffusion extracellular to periplasm
   Fe2+ [extracellular space] ⇌ Fe2+ [periplasm]

399. iron (II) transport via ABC system, periplasmatic
   ATP [cytosol] + Fe2+ [periplasm] + H2O [cytosol] → ADP [cytosol] + Fe2+ [cytosol] + H+ [cytosol] + phosphate [cytosol]

400. Fe3+ diffusion extracellular to periplasm
   Fe3+ [extracellular space] ⇌ Fe3+ [periplasm]

401. iron (III) transport via ABC system, periplasmatic, EC 3.6.3.30
   ATP [cytosol] + Fe3+ [periplasm] + H2O [cytosol] → ADP [cytosol] + Fe3+ [cytosol] + H+ [cytosol] + phosphate [cytosol]

402. Folate diffusion extracellular to periplasm
   Folate [extracellular space] ⇌ Folate [periplasm]

403. FOLt, periplasmatic
   Folate [periplasm] + H+ [periplasm] ⇌ Folate [cytosol] + H+ [cytosol]

404. Folate Transport by ABCa11, periplasmatic
   ATP [cytosol] + Folate [cytosol] + H2O [cytosol] → ADP [cytosol] + Folate [periplasm] + H+ [cytosol] + phosphate [cytosol]

405. D-Fructose diffusion extracellular to periplasm
   D-Fructose [extracellular space] ⇌ D-Fructose [periplasm]

406. D-fructose transport via PEP:Pyr PTS, periplasmatic
   D-Fructose [periplasm] + Phosphoenolpyruvate [cytosol] → D-Fructose 1-phosphate [cytosol] + Pyruvate [cytosol]

407. L-fucose diffusion extracellular to periplasm
   L-fucose [extracellular space] ⇌ L-fucose [periplasm]

408. L-fucose transport via proton symport (2 per proton), periplasmatic
   2 L-fucose [periplasm] + H+ [periplasm] ⇌ 2 L-fucose [cytosol] + H+ [cytosol]

409. fluvstatin-glucuronide diffusion extracellular to periplasm
   fluvstatin-glucuronide [extracellular space] ⇌ fluvstatin-glucuronide [periplasm]

410. Glucuronate transport in via proton symport fluvstatin-glucuronide, periplasmatic
   fluvstatin-glucuronide [periplasm] + H+ [periplasm] → fluvstatin-glucuronide [cytosol] + H+ [cytosol]

411. des-isopropyl-dihydro-fluvastatin-tetranor-glucuronide diffusion extracellular to periplasm
   des-isopropyl-dihydro-fluvastatin-tetranor-glucuronide [extracellular space] ⇌ des-isopropyl-dihydro-fluvastatin-tetranor-glucuronide [periplasm]

412. Glucuronate transport in via proton symport des-isopropyl-dihydro-fluvastatin-tetranor-glucuronide, periplasmatic
   des-isopropyl-dihydro-fluvastatin-tetranor-glucuronide [periplasm] + H+ [periplasm] → des-isopropyl-dihydro-fluvastatin-tetranor-glucuronide [cytosol] + H+ [cytosol]

413. beta-glucuronidase reaction product export des-isopropyl-dihydro-fluvastatin-tetranor, periplasmatic
   des-isopropyl-dihydro-fluvastatin-tetranor [cytosol] → des-isopropyl-dihydro-fluvastatin-tetranor [periplasm]

414. des-isopropyl-dihydro-fluvastatin-tetranor diffusion extracellular to periplasm
   des-isopropyl-dihydro-fluvastatin-tetranor [extracellular space] ⇌ des-isopropyl-dihydro-fluvastatin-tetranor [periplasm]

415. beta-glucuronidase reaction product export fluvastatin, periplasmatic
   fluvastatin [cytosol] → fluvastatin [periplasm]

416. fluvastatin diffusion extracellular to periplasm
   fluvastatin [extracellular space] ⇌ fluvastatin [periplasm]

417. galactitol diffusion extracellular to periplasm
   galactitol [extracellular space] ⇌ galactitol [periplasm]

418. Galactitol transport via PEP:Pyr PTS, periplasmatic
   galactitol [periplasm] + Phosphoenolpyruvate [cytosol] → Galactitol 1-phosphate [cytosol] + Pyruvate [cytosol]

419. D-Galactose diffusion extracellular to periplasm
   D-Galactose [extracellular space] ⇌ D-Galactose [periplasm]

420. D-galactose transport via ABC system, periplasmatic, EC 3.6.3.17
   ATP [cytosol] + D-Galactose [periplasm] + H2O [cytosol] → ADP [cytosol] + D-Galactose [cytosol] + H+ [cytosol] + phosphate [cytosol]

421. Galactose Transport (Uniport), periplasmatic
   D-Galactose [periplasm] ⇌ D-Galactose [cytosol]

422. D-Glucosamine diffusion extracellular to periplasm
   D-Glucosamine [extracellular space] ⇌ D-Glucosamine [periplasm]

423. D-glucosamine transport via PEP:Pyr PTS, periplasmatic
   D-Glucosamine [periplasm] + Phosphoenolpyruvate [cytosol] → D-Glucosamine 6-phosphate [cytosol] + Pyruvate [cytosol]

424. glucosamine transport (proton symport), periplasmatic
   D-Glucosamine [periplasm] + H+ [periplasm] ⇌ D-Glucosamine [cytosol] + H+ [cytosol]

425. Glycocholate diffusion extracellular to periplasm
   glycocholate [extracellular space] ⇌ glycocholate [periplasm]

426. glucuronide-conjugate of 3-methoxy-acetaminophen diffusion extracellular to periplasm
   glucuronide-conjugate of 3-methoxy-acetaminophen [extracellular space] ⇌ glucuronide-conjugate of 3-methoxy-acetaminophen [periplasm]

427. Glucuronate transport in via proton symport glucuronide-conjugate of 3-methoxy-acetaminophen, periplasmatic
   glucuronide-conjugate of 3-methoxy-acetaminophen [periplasm] + H+ [periplasm] → glucuronide-conjugate of 3-methoxy-acetaminophen [cytosol] + H+ [cytosol]

428. D-glucuronate diffusion extracellular to periplasm
   D-glucuronate [extracellular space] ⇌ D-glucuronate [periplasm]

429. glucuronate transport in via proton symport, periplasmatic
   D-glucuronate [periplasm] + H+ [periplasm] ⇌ D-glucuronate [cytosol] + H+ [cytosol]

430. D-glucose diffusion extracellular to periplasm
   D-glucose [extracellular space] ⇌ D-glucose [periplasm]

431. D-glucose transport via ABC system, periplasmatic, EC 3.6.3.17
   ATP [cytosol] + D-glucose [periplasm] + H2O [cytosol] → ADP [cytosol] + D-glucose [cytosol] + H+ [cytosol] + phosphate [cytosol]

432. D-glucose transport via PEP:Pyr PTS, periplasmatic
   D-glucose [periplasm] + Phosphoenolpyruvate [cytosol] → D-Glucose 6-phosphate [cytosol] + Pyruvate [cytosol]

433. Galantamine Glucuronide diffusion extracellular to periplasm
   Galantamine Glucuronide [extracellular space] ⇌ Galantamine Glucuronide [periplasm]

434. Glucuronate transport in via proton symport Galantamine Glucuronide, periplasmatic
   Galantamine Glucuronide [periplasm] + H+ [periplasm] → Galantamine Glucuronide [cytosol] + H+ [cytosol]

435. beta-glucuronidase reaction product export Galantamine, periplasmatic
   Galantamine [cytosol] → Galantamine [periplasm]

436. Galantamine diffusion extracellular to periplasm
   Galantamine [extracellular space] ⇌ Galantamine [periplasm]

437. L-glutamate diffusion extracellular to periplasm
   L-glutamate [extracellular space] ⇌ L-glutamate [periplasm]

438. L-glutamate transport via proton symport, reversible, periplasmatic
   L-glutamate [periplasm] + H+ [periplasm] ⇌ L-glutamate [cytosol] + H+ [cytosol]

439. Major Facilitator (Mfs) Tcdb:2.A.18.6.3, periplasmatic
   L-glutamate [periplasm] + Sodium [periplasm] → L-glutamate [cytosol] + Sodium [cytosol]

440. Glycyl-L-asparagine diffusion extracellular to periplasm
   Glycyl-L-asparagine [extracellular space] ⇌ Glycyl-L-asparagine [periplasm]

441. Glycyl-L-asparagine transport via ABC system, periplasmatic
   ATP [cytosol] + Glycyl-L-asparagine [periplasm] + H2O [cytosol] → ADP [cytosol] + Glycyl-L-asparagine [cytosol] + H+ [cytosol] + phosphate [cytosol]

442. Glycyl-L-aspartate diffusion extracellular to periplasm
   Glycyl-L-aspartate [extracellular space] ⇌ Glycyl-L-aspartate [periplasm]

443. Glycyl-L-aspartate transport via ABC system, periplasmatic
   ATP [cytosol] + Glycyl-L-aspartate [periplasm] + H2O [cytosol] → ADP [cytosol] + Glycyl-L-aspartate [cytosol] + H+ [cytosol] + phosphate [cytosol]

444. glycine betaine diffusion extracellular to periplasm
   glycine betaine [extracellular space] ⇌ glycine betaine [periplasm]

445. Glycine betaine transport via ABC system, periplasmatic
   ATP [cytosol] + glycine betaine [periplasm] + H2O [cytosol] → ADP [cytosol] + glycine betaine [cytosol] + H+ [cytosol] + phosphate [cytosol]

446. Gly-Cys diffusion extracellular to periplasm
   Gly-Cys [extracellular space] ⇌ Gly-Cys [periplasm]

447. Gly-Cys ABC transporter, periplasmatic
   ATP [cytosol] + Gly-Cys [periplasm] + H2O [cytosol] → ADP [cytosol] + Gly-Cys [cytosol] + H+ [cytosol] + phosphate [cytosol]

448. Glycerol diffusion extracellular to periplasm
   Glycerol [extracellular space] ⇌ Glycerol [periplasm]

449. Glycerol Transport via Channel, periplasmatic
   Glycerol [cytosol] ⇌ Glycerol [periplasm]

450. Glycyl-L-glutamine diffusion extracellular to periplasm
   Glycyl-L-glutamine [extracellular space] ⇌ Glycyl-L-glutamine [periplasm]

451. Glycyl-L-glutamine transport via ABC system, periplasmatic
   ATP [cytosol] + Glycyl-L-glutamine [periplasm] + H2O [cytosol] → ADP [cytosol] + Glycyl-L-glutamine [cytosol] + H+ [cytosol] + phosphate [cytosol]

452. Glycyl-L-glutamate diffusion extracellular to periplasm
   Glycyl-L-glutamate [extracellular space] ⇌ Glycyl-L-glutamate [periplasm]

453. Glycyl-L-glutamate transport via ABC system, periplasmatic
   ATP [cytosol] + Glycyl-L-glutamate [periplasm] + H2O [cytosol] → ADP [cytosol] + Glycyl-L-glutamate [cytosol] + H+ [cytosol] + phosphate [cytosol]

454. Glycylleucine diffusion extracellular to periplasm
   Glycylleucine [extracellular space] ⇌ Glycylleucine [periplasm]